Tyrosine metabolism - Zea mays (maize)
KEGG pathway zma00350
Organism: Zea mays (maize) (Eukaryotes > Plants > Monocots > Grass family)
Projected from a reference pathway through KEGG orthologs, so not all of it need apply to this organism.
Class: Metabolism > Amino acid metabolism

Tyrosine degradation, tyrosine => homogentisate (module M00044, complete in this genome):
Step 1: L-Tyrosine <=> 3-(4-Hydroxyphenyl)pyruvate. L-Tyrosine + 2-Oxoglutarate <=> 3-(4-Hydroxyphenyl)pyruvate + L-Glutamate (R00734, EC 2.6.1.1, 2.6.1.5, 2.6.1.9). Catalysed by aspartate aminotransferase, chloroplastic: 100282625; tyrosine aminotransferase: 100191816, 100279205, 100279999; histidinol-phosphate aminotransferase: 100191987; aspartate aminotransferase, cytoplasmic: 100273311; aspartate aminotransferase, mitochondrial: 100274119; bifunctional aspartate aminotransferase and glutamate/aspartate-prephenate aminotransferase: 100274472, 100276531.
Step 2: 3-(4-Hydroxyphenyl)pyruvate => Homogentisate. 3-(4-Hydroxyphenyl)pyruvate + Oxygen <=> Homogentisate + CO2 (R02521, EC 1.13.11.27). Catalysed by 4-hydroxyphenylpyruvate dioxygenase: 103633803, 606444.
Step 3: Homogentisate => 4-Maleylacetoacetate. Homogentisate + Oxygen <=> 4-Maleylacetoacetate (R02519, EC 1.13.11.5). Catalysed by homogentisate 1,2-dioxygenase: 100192757.
Step 4: 4-Maleylacetoacetate <=> 4-Fumarylacetoacetate (R03181, EC 5.2.1.2). Catalysed by maleylacetoacetate isomerase: 100283891, 541833, 542543.
Step 5: 4-Fumarylacetoacetate => Acetoacetate + Fumarate. Acetoacetate + Fumarate <=> 4-Fumarylacetoacetate + H2O (R01364, EC 3.7.1.2). Catalysed by fumarylacetoacetase: 100192485, 100192910.

Further reactions:
3,4-Dihydroxy-L-phenylalanine => Dopamine. 3,4-Dihydroxy-L-phenylalanine <=> Dopamine + CO2 (R02080, EC 4.1.1.28). Catalysed by aromatic-L-amino-acid/L-tryptophan decarboxylase: 100274380, 100279950, 100383025, 103655034, 103655219.
L-Tyrosine => 3,4-Dihydroxy-L-phenylalanine. Oxygen + 2 L-Tyrosine <=> 2 3,4-Dihydroxy-L-phenylalanine (R00031, EC 1.10.3.1). Catalysed by polyphenol oxidase: 100275424, 100281477, 100283178, 103641120, 103641967, 103651121.
3,4-Dihydroxy-L-phenylalanine => Dopaquinone. Oxygen + 2 3,4-Dihydroxy-L-phenylalanine <=> 2 Dopaquinone + 2 H2O (R00045, EC 1.10.3.1). Catalysed by polyphenol oxidase: 100275424, 100281477, 100283178, 103641120, 103641967, 103651121.
L-Tyrosine => Tyramine. L-Tyrosine <=> Tyramine + CO2 (R00736, EC 4.1.1.28). Catalysed by aromatic-L-amino-acid/L-tryptophan decarboxylase: 100274380, 100279950, 100383025, 103655034, 103655219.
Tyramine => 4-Hydroxyphenylacetaldehyde. Tyramine + H2O + Oxygen <=> 4-Hydroxyphenylacetaldehyde + Ammonia + Hydrogen peroxide (R02382, EC 1.4.3.21). Catalysed by primary-amine oxidase: 100279491, 100383438, 103641531.
3-Fumarylpyruvate => Pyruvate + Fumarate. 3-Fumarylpyruvate + H2O <=> Fumarate + Pyruvate (R01085, EC 3.7.1.5). Catalysed by acylpyruvate hydrolase: 100272625, 100283765.
L-Tyrosine => Dopaquinone. 3,4-Dihydroxy-L-phenylalanine + L-Tyrosine + Oxygen <=> Dopaquinone + 3,4-Dihydroxy-L-phenylalanine + H2O (R02078, EC 1.10.3.1). Catalysed by polyphenol oxidase: 100275424, 100281477, 100283178, 103641120, 103641967, 103651121.
3-(4-Hydroxyphenyl)pyruvate <=> 2-Hydroxy-3-(4-hydroxyphenyl)propenoate (R03342, EC 5.3.2.1). Catalysed by phenylpyruvate tautomerase: 100284350, 100284546.
Dopamine => 3,4-Dihydroxyphenylacetaldehyde. Dopamine + H2O + Oxygen <=> 3,4-Dihydroxyphenylacetaldehyde + Ammonia + Hydrogen peroxide (R04300, EC 1.4.3.21). Catalysed by primary-amine oxidase: 100279491, 100383438, 103641531.
3,4-Dihydroxyphenylethyleneglycol <=> 3,4-Dihydroxymandelaldehyde. 3,4-Dihydroxyphenylethyleneglycol + NAD+ <=> 3,4-Dihydroxymandelaldehyde + NADH + H+ (R04880, EC 1.1.1.1). Catalysed by alcohol dehydrogenase: 100272357, 100272578, 100383565; S-(hydroxymethyl)glutathione dehydrogenase / alcohol dehydrogenase: 100193894, 100273217, 542459; alcohol dehydrogenase class-P: 542363, 542364.

Compounds on the reference map, across all species:
Pyruvate; Succinate; L-Tyrosine; Fumarate; Phenol; Acetoacetate; Succinate semialdehyde; 3,4-Dihydroxy-L-phenylalanine; Tyramine; Hydroquinone; Homogentisate; L-Noradrenaline; 2,5-Dihydroxybenzoate; 4-Hydroxyphenylacetate; L-Adrenaline; 4-Coumarate; Dopaquinone; 4-Maleylacetoacetate; 3,5-Diiodo-L-tyrosine; 4-Fumarylacetoacetate; 3,4-Dihydroxyphenylacetate; 3-(4-Hydroxyphenyl)pyruvate; Maleic acid; L-Dopachrome; Thyroxine; Rosmarinate; Maleylpyruvate; N-Methyltyramine; Triiodothyronine; 3-Fumarylpyruvate; 3-Iodo-L-tyrosine; 2-Oxohept-3-enedioate; 4-Chlorophenylacetate; Dopamine; 4-Hydroxyphenylacetaldehyde; (R)-3-(4-Hydroxyphenyl)lactate; 3,4-Dihydroxyphenylacetaldehyde; 3-(3,4-Dihydroxyphenyl)pyruvate; 5-Carboxy-2-oxohept-3-enedioate; 5,6-Dihydroxyindole-2-carboxylate; 5-Carboxymethyl-2-hydroxymuconate; 3-Amino-3-(4-hydroxyphenyl)propanoate; 2-Hydroxy-5-carboxymethylmuconate semialdehyde; 4-(L-Alanin-3-yl)-2-hydroxy-cis,cis-muconate 6-semialdehyde; 5-(L-Alanin-3-yl)-2-hydroxy-cis,cis-muconate 6-semialdehyde; 4-Hydroxyphenylacetyl-CoA; 2-Hydroxy-3-(4-hydroxyphenyl)propenoate; 3,4-Dihydroxyphenylethyleneglycol; 3,4-Dihydroxymandelaldehyde; 5,6-Dihydroxyindole; Indole-5,6-quinone; 3,4-Dihydroxymandelate; 3-Methoxy-4-hydroxyphenylacetaldehyde; Homovanillate; 3-Methoxy-4-hydroxyphenylglycolaldehyde; 3-Methoxy-4-hydroxymandelate; Gentisate aldehyde; 3-Methoxytyramine; L-Metanephrine; L-Normetanephrine; 3-Hydroxyphenylacetate; 3-Methoxy-4-hydroxyphenylethyleneglycol; 4-Hydroxyphenylacetylglutamic acid; p-Hydroxyphenylacetylglycine; 2-Hydroxyhepta-2,4-dienedioate; 2-Carboxy-2,3-dihydro-5,6-dihydroxyindole; 4-Hydroxyphenylethanol; Salidroside; Stizolobate; Stizolobinate; Hordenine; 2,4-Dihydroxyhept-2-enedioate; 3,4-Dihydroxyphenylpropanoate; Cysteinyldopa; Phaeomelanin; Eumelanin; 5,6-Indolequinone-2-carboxylic acid; (R)-3-(3,4-Dihydroxyphenyl)lactate

Modules complete in this genome:
Tyrosine degradation, tyrosine => homogentisate (M00044)

Related pathways:
Citrate cycle (TCA cycle); Phenylalanine metabolism; Phenylalanine, tyrosine and tryptophan biosynthesis; Pyruvate metabolism; Butanoate metabolism; Phenylpropanoid biosynthesis; Isoquinoline alkaloid biosynthesis

References:
Prieto MA et al. Molecular characterization of the 4-hydroxyphenylacetate catabolic pathway of Escherichia coli W: engineering a mobile aromatic degradative cluster. J Bacteriol 178:111-20 (1996) PMID:8550403
Sparnins VL and Dagley S. Alternative routes of aromatic catabolism in Pseudomonas acidovorans and Pseudomonas putida: gallic acid as a substrate and inhibitor of dioxygenases. J Bacteriol 124:1374-81 (1975) PMID:1194238
Ito S and Wakamatsu K. Chemistry of mixed melanogenesis--pivotal roles of dopaquinone. Photochem Photobiol 84:582-92 (2008) doi:10.1111/j.1751-1097.2007.00238.x
Olivares C et al. The 5,6-dihydroxyindole-2-carboxylic acid (DHICA) oxidase activity of human tyrosinase. Biochem J 354:131-9 (2001) doi:10.1042/bj3540131
